# Homologous recombination - Parageobacillus toebii NBRC 107807
KEGG pathway ptb03440
Organism: Parageobacillus toebii NBRC 107807 (Prokaryotes > Bacteria > Bacilli > Parageobacillus)
Genes are placed on KEGG's reference pathway by orthology. The organism may not use every step.
Class: Genetic Information Processing > Replication and repair

Genes
pnp (DER53_10375): polyribonucleotide nucleotidyltransferase [K00962; EC 2.7.7.8]
dnaB (DER53_04525): replicative DNA helicase [K02314; EC 5.6.2.3]
DER53_16860: DNA primase [K02316; EC 2.7.7.101]
polA (DER53_01205): DNA polymerase I [K02335; EC 2.7.7.7]
dnaE (DER53_01285): DNA polymerase III subunit alpha [K02337; EC 2.7.7.7]
dnaN (DER53_04645): DNA polymerase III subunit beta [K02338; EC 2.7.7.7]
holA (DER53_00140): DNA polymerase III subunit delta [K02340; EC 2.7.7.7]
holB (DER53_04825): DNA polymerase III subunit delta' [K02341; EC 2.7.7.7]
DER53_14540: 3'-5' exonuclease [K02342; EC 2.7.7.7]
dnaX (DER53_04760): DNA polymerase III subunit gamma/tau [K02343; EC 2.7.7.7]
ssb (DER53_03575): single-strand DNA-binding protein [K03111]
ssb (DER53_04550): single-strand DNA-binding protein [K03111]
DER53_12225: DNA topoisomerase III [K03169; EC 5.6.2.1]
topB (DER53_17145): DNA topoisomerase III [K03169; EC 5.6.2.1]
ruvA (DER53_00510): holliday junction DNA helicase RuvA [K03550]
ruvB (DER53_00505): Holliday junction branch migration DNA helicase RuvB [K03551; EC 5.6.2.4]
recA (DER53_10505): recombination protein RecA [K03553]
recX (DER53_06885): regulatory protein [K03565]
DER53_00370: ATP-dependent RecD-like DNA helicase [K03581; EC 3.1.11.5]
recO (DER53_00005): DNA repair protein RecO (recombination protein O) [K03584]
recF (DER53_04655): DNA replication and repair protein RecF [K03629]
recN (DER53_16375): DNA repair protein RecN (Recombination protein N) [K03631]
DER53_14935: DEAD/DEAH box helicase [K03654; EC 5.6.2.4]
DER53_15795: ATP-dependent DNA helicase RecQ [K03654; EC 5.6.2.4]
DER53_04445: transcriptional regulator [K03655; EC 5.6.2.4]
DER53_07370: AAA family ATPase [K03655; EC 5.6.2.4]
recG (DER53_09955): ATP-dependent DNA helicase RecG [K03655; EC 5.6.2.4]
recU (DER53_15370): recombination protein U [K03700]
DER53_10320: PolC-type DNA polymerase III [K03763; EC 2.7.7.7]
priA (DER53_09875): primosomal protein N' [K04066; EC 5.6.2.4]
recR (DER53_04770): recombination protein RecR [K06187]
recJ (DER53_00460): single-stranded-DNA-specific exonuclease [K07462; EC 3.1.-.-]
recJ (DER53_03510): single-stranded-DNA-specific exonuclease [K07462; EC 3.1.-.-]
dnaI (DER53_01165): primosomal protein DnaI [K11144]
addA (DER53_07940): helicase-exonuclease AddAB subunit AddA [K16898; EC 5.6.2.4, 3.1.-.-]
addB (DER53_07935): helicase-exonuclease AddAB subunit AddB [K16899; EC 5.6.2.4, 3.1.-.-]
